Organism: Gossypium hirsutum
Source: MapMan bin assignment (PLAZA 5.0)

Voltage-gated calcium cation channel (3):
Gohir.A03G156500, Gohir.D02G179566, Gohir.D02G179632

Voltage-gated potassium cation channel (25):
Gohir.A03G193300, Gohir.D10G041250, Gohir.D13G204000, Gohir.D01G143366, Gohir.A13G035500, Gohir.A08G239900, Gohir.A05G109800, Gohir.A06G058400, Gohir.A07G002500, Gohir.D02G120500, Gohir.D05G110100, Gohir.D13G192300, Gohir.A10G040400, Gohir.D08G260500, Gohir.D05G151100, Gohir.A13G185750, Gohir.A03G091900, Gohir.D02G214300, Gohir.D06G056700, Gohir.D07G002800, Gohir.D13G033800, Gohir.A13G198600, Gohir.D07G028100, Gohir.A07G024500, Gohir.A05G148600

Voltage-gated potassium cation channel (22):
Gohir.A06G136000, Gohir.A06G156200, Gohir.D06G162500, Gohir.D05G153150, Gohir.A08G121400, Gohir.D01G076200, Gohir.A09G007200, Gohir.A01G090900, Gohir.D06G205300, Gohir.A11G104100, Gohir.A13G133600, Gohir.A01G090800, Gohir.D13G136900, Gohir.D11G108900, Gohir.D08G142700, Gohir.A05G150700, Gohir.D01G076100, Gohir.D01G076000, Gohir.D06G141200, Gohir.A06G197900, Gohir.A01G090700, Gohir.D09G006400

Cyclic nucleotide-gated cation channel (42):
Gohir.A01G069000, Gohir.A01G215000, Gohir.A03G032100, Gohir.A05G053400, Gohir.A05G055450, Gohir.A05G104500, Gohir.A05G118800, Gohir.A05G345824, Gohir.A05G360100, Gohir.A05G369900, Gohir.A05G413600, Gohir.A06G104600, Gohir.A07G138200, Gohir.A08G096500, Gohir.A09G011800, Gohir.A09G012000, Gohir.A09G169600, Gohir.A11G001500, Gohir.A12G111900, Gohir.A13G178700, Gohir.A13G183800, Gohir.D01G056500, Gohir.D01G203500, Gohir.D03G136200, Gohir.D04G002500,
Gohir.D04G045400, Gohir.D04G054200, Gohir.D04G085733, Gohir.D05G055000, Gohir.D05G104300, Gohir.D05G119700, Gohir.D06G106700, Gohir.D07G143200, Gohir.D08G107700, Gohir.D09G010800, Gohir.D09G010900, Gohir.D09G165300, Gohir.D11G001100, Gohir.D12G115301, Gohir.D13G186800, Gohir.D13G189912, Gohir.D13G189968

Cation channel (10):
Gohir.A09G222100 Gohir.A10G114400 Gohir.D09G056400 Gohir.A09G057200 Gohir.A02G007700 Gohir.A03G215200 Gohir.D02G007500 Gohir.D02G236700 Gohir.D09G224200 Gohir.D10G152700

MapMan bin: Solute transport > channels > VIC superfamily
Identifier: 24.3.2
Parent bin: Solute transport > channels
Child terms with annotated genes: Solute transport > channels > VIC superfamily > voltage-gated calcium cation channel (TPC) (3); Solute transport > channels > VIC superfamily > voltage-gated potassium cation channel (AKT/SKOR/GORK) (25); Solute transport > channels > VIC superfamily > voltage-gated potassium cation channel (TPK/KCO) (22); Solute transport > channels > VIC superfamily > cyclic nucleotide-gated cation channel (CNGC) (42); Solute transport > channels > VIC superfamily > cation channel (DMI1) (10)
